Ligand: pla2g1b
Organism: Xenopus tropicalis

Receptors in cell-cell communication lists:
1. pla2r1: listed by ConnectomeDB2025; inferred from the human pair; PMID 10922494